# Flagellar assembly - Iodobacter fluviatilis
KEGG pathway ifl02040
Organism: Iodobacter fluviatilis (Prokaryotes > Bacteria > Betaproteobacteria > Iodobacter)
The steps and any description are KEGG's general ones. This genome's genes are matched to them by orthology.
Class: Cellular Processes > Cell motility

Genes:
* flgM (C1H71_01145): flagellar biosynthesis anti-sigma factor FlgM [K02398]
* C1H71_01150: hypothetical protein [K02399]
* C1H71_09675: RNA polymerase sigma-54 factor [K03092]
* C1H71_10410: hypothetical protein [K02406]
* C1H71_11395: RNA polymerase primary sigma factor [K03086]
* motC (C1H71_11720): flagellar motor protein [K02556]
* fliA (C1H71_11725): RNA polymerase sigma factor FliA [K02405]
* flhA (C1H71_11760): flagellar biosynthesis protein FlhA [K02400]
* C1H71_11765: flagellar biosynthetic protein FlhB [K02401]
* C1H71_11770: hypothetical protein [K02414]
* C1H71_11775: hypothetical protein [K02415]
* C1H71_11780: flagellar motor switch protein FliM [K02416]
* C1H71_11785: flagellar motor switch protein FliN [K02417]
* fliO (C1H71_11790): flagellar biosynthetic protein FliO [K02418]
* fliP (C1H71_11795): flagellar biosynthetic protein FliP [K02419]
* fliQ (C1H71_11800): flagellar biosynthetic protein FliQ [K02420]
* fliR (C1H71_11805): flagellar biosynthetic protein FliR [K02421]
* C1H71_12425: flagellin FliC [K02406]
* C1H71_13140: hypothetical protein [K09860]
* C1H71_13865: cystine ABC transporter substrate-binding protein [K02424]
* flgB (C1H71_14955): flagellar basal body rod protein FlgB [K02387]
* flgC (C1H71_14960): flagellar basal body rod protein FlgC [K02388]
* C1H71_14965: flagellar biosynthesis protein FlgD [K02389]
* flgE (C1H71_14970): flagellar hook protein FlgE [K02390]
* flgF (C1H71_14975): flagellar basal-body rod protein FlgF [K02391]
* flgG (C1H71_14980): flagellar basal-body rod protein FlgG [K02392]
* C1H71_14985: flagellar biosynthesis protein FlgH [K02393]
* C1H71_14990: flagellar biosynthesis protein FlgI [K02394]
* flgJ (C1H71_14995): flagellar assembly peptidoglycan hydrolase FlgJ [K02395]
* C1H71_15000: flagellar hook-associated protein FlgK [K02396]
* flgL (C1H71_15005): flagellar hook-associated protein 3 [K02397]
* C1H71_15500: sigma-54-dependent Fis family transcriptional regulator [K10943]
* C1H71_15505: flagellar hook-basal body complex protein FliE [K02408]
* C1H71_15510: flagellar basal body M-ring protein FliF [K02409]
* C1H71_15515: flagellar motor switch protein FliG [K02410]
* C1H71_15520: hypothetical protein [K02411]
* fliI (C1H71_15525): flagellar protein export ATPase FliI [K02412; EC 7.4.2.8]
* fliJ (C1H71_15530): flagellar export protein FliJ [K02413]
* C1H71_16565: flagellar motor protein MotD [K02557]
* C1H71_16665: flagellin [K02406]
* C1H71_16675: hypothetical protein [K02407]
* fliS (C1H71_16680): flagellar export chaperone FliS [K02422]
* C1H71_16685: hypothetical protein [K02423]
* C1H71_19380: flagellar basal body P-ring formation protein FlgA [K02386]

Related pathways:
* Bacterial chemotaxis; Bacterial secretion system
